A KEGG organism pathway
Organism: Cryobacterium arcticum (Prokaryotes > Bacteria > Actinomycetota > Cryobacterium)
Genes are placed on KEGG's reference pathway by orthology. The organism may not use every step.

[Reaction sequence 1]
1) Acetyl-CoA + Oxaloacetate <=> Citrate. Citrate + CoA <=> Acetyl-CoA + H2O + Oxaloacetate (R00351, EC 2.3.3.1, 2.3.3.5). Catalysed by citrate synthase: PA27867_1018, PA27867_3405; 2-methylcitrate synthase: PA27867_0724.
2) Citrate <=> Isocitrate. Citrate <=> cis-Aconitate + H2O (R01325, EC 4.2.1.3). Catalysed by aconitate hydratase: PA27867_1911. Then: Isocitrate <=> cis-Aconitate + H2O (R01900, EC 4.2.1.3). Catalysed by aconitate hydratase: PA27867_1911. Alternatively: Citrate <=> Isocitrate (R01324, EC 4.2.1.3). Catalysed by aconitate hydratase: PA27867_1911.
3) Isocitrate => 2-Oxoglutarate. Isocitrate + NADP+ <=> Oxalosuccinate + NADPH + H+ (R01899, EC 1.1.1.42). Catalysed by isocitrate dehydrogenase: PA27867_2865. Then: Oxalosuccinate <=> 2-Oxoglutarate + CO2 (R00268, EC 1.1.1.42). Catalysed by isocitrate dehydrogenase: PA27867_2865. Alternatively: Isocitrate + NADP+ <=> 2-Oxoglutarate + CO2 + NADPH + H+ (R00267, EC 1.1.1.42). Catalysed by isocitrate dehydrogenase: PA27867_2865.
4) 2-Oxoglutarate + Enzyme N6-(lipoyl)lysine => [Dihydrolipoyllysine-residue succinyltransferase] S-succinyldihydrolipoyllysine. 2-Oxoglutarate + Thiamin diphosphate <=> 3-Carboxy-1-hydroxypropyl-ThPP + CO2 (R00621, EC 1.2.4.2). Catalysed by multifunctional 2-oxoglutarate metabolism enzyme: PA27867_0698. Then: 3-Carboxy-1-hydroxypropyl-ThPP + Enzyme N6-(lipoyl)lysine <=> [Dihydrolipoyllysine-residue succinyltransferase] S-succinyldihydrolipoyllysine + Thiamin diphosphate (R03316, EC 1.2.4.2). Catalysed by multifunctional 2-oxoglutarate metabolism enzyme: PA27867_0698. Alternatively: 2-Oxoglutarate + Enzyme N6-(lipoyl)lysine <=> [Dihydrolipoyllysine-residue succinyltransferase] S-succinyldihydrolipoyllysine + CO2 (R01700, EC 1.2.4.2). Catalysed by multifunctional 2-oxoglutarate metabolism enzyme: PA27867_0698.
5) [Dihydrolipoyllysine-residue succinyltransferase] S-succinyldihydrolipoyllysine <=> Succinyl-CoA + Enzyme N6-(dihydrolipoyl)lysine. Succinyl-CoA + Enzyme N6-(dihydrolipoyl)lysine <=> CoA + [Dihydrolipoyllysine-residue succinyltransferase] S-succinyldihydrolipoyllysine (R02570, EC 2.3.1.61). Catalysed by multifunctional 2-oxoglutarate metabolism enzyme: PA27867_0698.
6) Enzyme N6-(dihydrolipoyl)lysine <=> Enzyme N6-(lipoyl)lysine. Enzyme N6-(dihydrolipoyl)lysine + NAD+ <=> Enzyme N6-(lipoyl)lysine + NADH + H+ (R07618, EC 1.8.1.4). Catalysed by dihydrolipoyl dehydrogenase: PA27867_1702.
7) Succinyl-CoA <=> Succinate. ATP + Succinate + CoA <=> ADP + Orthophosphate + Succinyl-CoA (R00405, EC 6.2.1.5). Catalysed by succinyl-CoA synthetase alpha subunit: PA27867_2879; succinyl-CoA synthetase beta subunit: PA27867_2880.
8) Succinate <=> Fumarate. Quinone + Succinate <=> Hydroquinone + Fumarate (R02164, EC 1.3.5.1). Catalysed by succinate dehydrogenase flavoprotein subunit: PA27867_0588; succinate dehydrogenase iron-sulfur subunit: PA27867_0587; succinate dehydrogenase cytochrome b subunit: PA27867_0590; succinate dehydrogenase membrane anchor subunit: PA27867_0589.
9) Fumarate <=> (S)-Malate. (S)-Malate <=> Fumarate + H2O (R01082, EC 4.2.1.2). Catalysed by fumarate hydratase, class II: PA27867_2332.
10) (S)-Malate => Oxaloacetate. (S)-Malate + NAD+ <=> Oxaloacetate + NADH + H+ (R00342, EC 1.1.1.37). Catalysed by malate dehydrogenase: PA27867_0833. Alternatively: (S)-Malate + Quinone <=> Oxaloacetate + Hydroquinone (R00361, EC 1.1.5.4). Catalysed by malate dehydrogenase (quinone): PA27867_0459.

[Reaction sequence 2]
1) Pyruvate + Thiamin diphosphate => 2-(alpha-Hydroxyethyl)thiamine diphosphate. Pyruvate + Thiamin diphosphate <=> 2-(alpha-Hydroxyethyl)thiamine diphosphate + CO2 (R00014, EC 1.2.4.1). Catalysed by pyruvate dehydrogenase E1 component: PA27867_1676.
2) 2-(alpha-Hydroxyethyl)thiamine diphosphate + Enzyme N6-(lipoyl)lysine <=> [Dihydrolipoyllysine-residue acetyltransferase] S-acetyldihydrolipoyllysine + Thiamin diphosphate (R03270, EC 1.2.4.1). Catalysed by pyruvate dehydrogenase E1 component: PA27867_1676.
3) [Dihydrolipoyllysine-residue acetyltransferase] S-acetyldihydrolipoyllysine <=> Acetyl-CoA + Enzyme N6-(dihydrolipoyl)lysine. Acetyl-CoA + Enzyme N6-(dihydrolipoyl)lysine <=> CoA + [Dihydrolipoyllysine-residue acetyltransferase] S-acetyldihydrolipoyllysine (R02569, EC 2.3.1.12). Catalysed by pyruvate dehydrogenase E2 component (dihydrolipoyllysine-residue acetyltransferase): PA27867_1701.
  Alternative to steps 1-3: Pyruvate => Acetyl-CoA. Pyruvate + CoA + NAD+ <=> Acetyl-CoA + CO2 + NADH + H+ (R00209, EC 1.2.1.104). Catalysed by pyruvate dehydrogenase E1 component: PA27867_1676; dihydrolipoyl dehydrogenase: PA27867_1702; pyruvate dehydrogenase E2 component (dihydrolipoyllysine-residue acetyltransferase): PA27867_1701.
4) Enzyme N6-(dihydrolipoyl)lysine <=> Enzyme N6-(lipoyl)lysine. Reaction R07618 (PA27867_1702), as in step 6 of reaction sequence 1.

[Further reactions]
  Oxaloacetate => Phosphoenolpyruvate. GTP + Oxaloacetate <=> GDP + Phosphoenolpyruvate + CO2 (R00431, EC 4.1.1.32). Catalysed by phosphoenolpyruvate carboxykinase (GTP): PA27867_0567.
  Oxaloacetate => Phosphoenolpyruvate. ITP + Oxaloacetate <=> IDP + Phosphoenolpyruvate + CO2 (R00726, EC 4.1.1.32). Catalysed by phosphoenolpyruvate carboxykinase (GTP): PA27867_0567.
  Pyruvate => Oxaloacetate. ATP + Pyruvate + HCO3- <=> ADP + Orthophosphate + Oxaloacetate (R00344, EC 6.4.1.1). Catalysed by pyruvate carboxylase: PA27867_1562.

[Compounds on the reference map, across all species]
Pyruvate; Acetyl-CoA; 2-Oxoglutarate; Oxaloacetate; Succinate; Thiamin diphosphate; Phosphoenolpyruvate; Succinyl-CoA; Fumarate; (S)-Malate; Citrate; Isocitrate; cis-Aconitate; 2-(alpha-Hydroxyethyl)thiamine diphosphate; Oxalosuccinate; 3-Carboxy-1-hydroxypropyl-ThPP; Enzyme N6-(lipoyl)lysine; Enzyme N6-(dihydrolipoyl)lysine; [Dihydrolipoyllysine-residue succinyltransferase] S-succinyldihydrolipoyllysine; [Dihydrolipoyllysine-residue acetyltransferase] S-acetyldihydrolipoyllysine

Name of this pathway: Citrate cycle (TCA cycle) - Cryobacterium arcticum
KEGG pathway cart00020
Class: Metabolism > Carbohydrate metabolism

The citrate cycle (TCA cycle, Krebs cycle) is an important aerobic pathway for the final steps of the oxidation of carbohydrates and fatty acids. The cycle starts with acetyl-CoA, the activated form of acetate, derived from glycolysis and pyruvate oxidation for carbohydrates and from beta oxidation of fatty acids. The two-carbon acetyl group in acetyl-CoA is transferred to the four-carbon compound of oxaloacetate to form the six-carbon compound of citrate. In a series of reactions two carbons in citrate are oxidized to CO2 and the reaction pathway supplies NADH for use in the oxidative phosphorylation and other metabolic processes. The pathway also supplies important precursor metabolites including 2-oxoglutarate. At the end of the cycle the remaining four-carbon part is transformed back to oxaloacetate. According to the genome sequence data, many organisms seem to lack genes for the full cycle, but contain genes for specific segments.

[Modules complete in this genome]
  Citrate cycle, first carbon oxidation, oxaloacetate => 2-oxoglutarate (M00010)
  Citrate cycle, second carbon oxidation, 2-oxoglutarate => oxaloacetate (M00011)
  Gluconeogenesis, oxaloacetate => fructose-6P (M00003)
  Citrate cycle (TCA cycle, Krebs cycle) (M00009)
  Pyruvate oxidation, pyruvate => acetyl-CoA (M00307)
  Methylcitrate cycle (M00982)

[Related pathways]
  Glycolysis / Gluconeogenesis; Ascorbate and aldarate metabolism; Fatty acid biosynthesis; Fatty acid degradation; Oxidative phosphorylation; Arginine biosynthesis; Alanine, aspartate and glutamate metabolism; Valine, leucine and isoleucine degradation; Tyrosine metabolism; D-Amino acid metabolism; Glyoxylate and dicarboxylate metabolism
